Agrobacterium tumefaciens CFBP6624
==================================

Carbohydrate-active enzymes of this genome, by CAZy family (locus or protein name [GenBank protein]).
Taxonomy ID: 358
Lineage: cellular organisms; Bacteria; Pseudomonadati; Pseudomonadota; Alphaproteobacteria; Hyphomicrobiales; Rhizobiaceae; Rhizobium/Agrobacterium group; Agrobacterium; complex; Agrobacterium tumefaciens
Glycoside Hydrolases (GH) in 44 proteins; GlycosylTransferases (GT) in 50 proteins; Polysaccharide Lyases (PL) in 1 proteins; Carbohydrate Esterases (CE) in 5 proteins; Carbohydrate-Binding Modules (CBM) in 6 proteins

GH1
  CFBP6624_15675 [QCM01682.1]
GH2
  CFBP6624_11885 [QCM00757.1]
  CFBP6624_05930 [QCL99724.1]
GH3
  CFBP6624_06825 (NagZ) [QCL99877.1]
GH4
  CFBP6624_23795 [QCM03152.1]
  CFBP6624_23820 [QCM03157.1]
GH8
  CFBP6624_16365 [QCM01805.1]
GH10
  CFBP6624_10570 [QCM00540.1]
GH13
  CFBP6624_19770 (AmyA) [QCM02431.1]
  CFBP6624_10225 [QCM00478.1]
  CFBP6624_01310 [QCL98907.1]
GH16
  CFBP6624_20545 [QCM02560.1]
  CFBP6624_17890 [QCM02086.1]
GH19
  CFBP6624_07215 [QCL99944.1]
  CFBP6624_17745 [QCM02058.1]
GH20
  CFBP6624_11990 [QCM00775.1]
GH23
  CFBP6624_03605 [QCM01353.1]
  CFBP6624_15185 [QCM01593.1]
  CFBP6624_09285 [QCM00314.1]
  CFBP6624_09310 [QCM00318.1]
GH25
  CFBP6624_14390 [QCM01204.1]
  CFBP6624_09325 [QCM01446.1]
GH26
  CFBP6624_16390 [QCM01810.1]
GH28
  CFBP6624_23260 [QCM03051.1]
GH31
  CFBP6624_16205 [QCM01778.1]
GH32
  CFBP6624_03150 [QCL99236.1]
GH33
  CFBP6624_19280 [QCM02338.1]
GH51
  CFBP6624_15245 [QCM01604.1]
GH88
  CFBP6624_25695 [QCM03601.1]
GH102
  CFBP6624_13245 [QCM01008.1]
GH103
  CFBP6624_18960 [QCM02279.1]
  CFBP6624_09330 [QCM00320.1]
  CFBP6624_13650 [QCM01516.1]
  CFBP6624_11220 [QCM00649.1]
GH105
  CFBP6624_15380 [QCM01628.1]
  CFBP6624_23265 [QCM03052.1]
GH154
  CFBP6624_15265 [QCM01608.1]
GH163
  CFBP6624_17825 [QCM02074.1]
GHnc
  CFBP6624_01200 (fragment) [QCM01313.1]
  CFBP6624_11005 [QCM00609.1]
GT1
  CFBP6624_11970 [QCM00771.1]
  CFBP6624_11960 [QCM00770.1]
GT2
  CFBP6624_16375 (BcsA) [QCM01807.1]
  CFBP6624_20570 [QCM02565.1]
  CFBP6624_09830 [QCM00409.1]
  CFBP6624_17860 [QCM02081.1]
  CFBP6624_20560 [QCM02563.1]
  CFBP6624_23405 [QCM03077.1]
  CFBP6624_17845 [QCM02078.1]
  CFBP6624_20535 [QCM02558.1]
  CFBP6624_20530 [QCM02557.1]
  CFBP6624_23375 [QCM03072.1]
  CFBP6624_16400 [QCM01812.1]
  CFBP6624_23450 [QCM03086.1]
  CFBP6624_00705 [QCM01303.1]
  CFBP6624_10575 [QCM00541.1]
  CFBP6624_20525 [QCM02556.1]
  CFBP6624_10580 [QCM00542.1]
GT2+GT4
  CFBP6624_23440 [QCM03084.1]
GT4
  CFBP6624_01650 [QCL98967.1]
  CFBP6624_09645 [QCM00377.1]
  CFBP6624_11925 [QCM00764.1]
  CFBP6624_17855 [QCM02080.1]
  CFBP6624_10235 [QCM00479.1]
  CFBP6624_04675 [QCL99499.1]
  CFBP6624_11965 (fragment) [QCM01495.1]
GT5
  CFBP6624_20640 (GlgA) [QCM02577.1]
GT19
  CFBP6624_05410 [QCL99630.1]
GT21
  CFBP6624_07585 [QCM01423.1]
GT25
  CFBP6624_07550 [QCM00003.1]
  CFBP6624_09035 [QCM00270.1]
GT26
  CFBP6624_10590 [QCM01469.1]
GT28
  CFBP6624_09205 (MurG) [QCM00299.1]
GT30
  CFBP6624_01855 [QCL99005.1]
GT32
  CFBP6624_02630 [QCL99140.1]
  CFBP6624_11935 [QCM01494.1]
GT35
  CFBP6624_20655 [QCM02580.1]
GT51
  CFBP6624_03090 [QCL99226.1]
  CFBP6624_12625 (MtgA) [QCM00897.1]
  CFBP6624_05190 [QCL99593.1]
  CFBP6624_13710 [QCM01086.1]
  CFBP6624_18520 (PbpC) [QCM03326.1]
GT70
  CFBP6624_26015 [QCM03646.1]
GT84+GH189+GH94
  CFBP6624_12675 [QCM00907.1]
GT119
  CFBP6624_09210 (FtsW) [QCM00300.1]
GT121
  CFBP6624_00720 [QCL98805.1]
GTnc
  CFBP6624_20540 [QCM02559.1]
  CFBP6624_01995 [QCL99031.1]
  CFBP6624_01275 [QCL98901.1]
PL15
  CFBP6624_21830 [QCM02782.1]
CE4
  CFBP6624_10845 [QCM00581.1]
  CFBP6624_10400 (PuuE) [QCM00509.1]
CE9
  CFBP6624_12050 (NagA) [QCM00787.1]
  CFBP6624_25970 [QCM03824.1]
CE11
  CFBP6624_09160 [QCM00291.1]
CBM48+GH13
  CFBP6624_20630 (GlgX) [QCM02575.1]
  CFBP6624_20650 (GlgB) [QCM02579.1]
CBM50
  CFBP6624_13385 (LysM) [QCM01035.1]
  CFBP6624_18915 [QCM02272.1]
  CFBP6624_03825 [QCL99351.1]
CBM50+CBM50
  CFBP6624_06780 [QCL99869.1]